Transport in Corynebacterium wankanglinii
Subsystem of 2735136.5 (emmamglass/ProbioticsAndWomensHealth), a genome-scale metabolic model of Corynebacterium wankanglinii. It holds 41 reactions.
The model file names no subsystems; reactions are grouped by the subsystem or pathway that their identifiers have in BiGG, VMH, KEGG or MetaCyc, so a group may be only a fragment of its pathway.

1. Chloride/Proton Antiport
   2 Cl- [extracellular] + H+ [extracellular] <-> 2 Cl- [cytosol] + H+ [cytosol]

2. Trithionate Reductase
   Trithionate [extracellular] + Menaquinol 8 [extracellular] <-> Menaquinone 8 [cytosol] + Sulfite [cytosol] + H2S2O3 [cytosol]

3. Glucose-1-phosphate transport via phosphate antiport
   Glucose-1-phosphate [extracellular] + 2 Phosphate [extracellular] <-> 2 Phosphate [cytosol] + Glucose-1-phosphate [cytosol]

4. D-Glucose 1-phosphate transport via proton symport
   H+ [extracellular] + Glucose-1-phosphate [extracellular] <-> H+ [cytosol] + Glucose-1-phosphate [cytosol]

5. inosine transport via diffusion (extracellular to periplasm)
   Inosine [extracellular] <-> Inosine [cytosol]

6. Riboflavin permease
   Riboflavin [extracellular] <-> Riboflavin [cytosol]

7. Rxnbwi-115367.Ce
   H2O [extracellular] + Co2+ [extracellular] + ATP [cytosol] <-> ADP [cytosol] + Phosphate [cytosol] + H+ [cytosol] + Co2+ [cytosol]

8. Folate Transport (Plasma Membrane)
   Folate [extracellular] <-> Folate [cytosol]

9. -
   L-Glutamate [extracellular] + L-Proline [extracellular] <-> L-Glutamate [cytosol] + L-Proline [cytosol]

10. Phosphate-Transporting Atpase, EC 3.6.3.27, 3.A.1.7.-, 7.3.2.1
   H2O [extracellular] + Phosphate [extracellular] + ATP [cytosol] -> ADP [cytosol] + 2 Phosphate [cytosol] + H+ [cytosol]

11. Nonpolar-Amino-Acid-Transporting Atpase, EC 3.6.3.22
   L-Tryptophan [extracellular] + H2O [extracellular] + ATP [cytosol] -> ADP [cytosol] + Phosphate [cytosol] + L-Tryptophan [cytosol] + H+ [cytosol]

12. nitrite Reductase (Menaquinole-8, periplasm)
   Nitrite [extracellular] + H+ [extracellular] + 3 Menaquinol 8 [extracellular] -> 2 H2O [cytosol] + NH3 [cytosol] + 3 Menaquinone 8 [cytosol]

13. Abc-Type Manganese Permease Complex, EC 3.6.3.35, 3.A.1.15.-, 7.2.2.c
   Mn2+ [extracellular] + H2O [extracellular] + ATP [cytosol] <-> Mn2+ [cytosol] + ADP [cytosol] + Phosphate [cytosol] + H+ [cytosol]

14. Cotransport of L-cysteine and H+
   2 H+ [extracellular] + 2 L-Cysteine [extracellular] <-> 2 H+ [cytosol] + 2 L-Cysteine [cytosol]

15. Mg2+-Importing Atpase, EC 3.6.3.2, 7.2.2.m
   H2O [extracellular] + ATP [cytosol] + Mg [extracellular] -> ADP [cytosol] + Phosphate [cytosol] + H+ [cytosol] + Mg [cytosol]

16. Biotin ABC transporter
   BIOT [extracellular] + H2O [extracellular] + ATP [cytosol] -> ADP [cytosol] + Phosphate [cytosol] + H+ [cytosol] + BIOT [cytosol]

17. sulfate transport via sodium symport
   Sulfate [extracellular] + 2 Na+ [extracellular] <-> Sulfate [cytosol] + 2 Na+ [cytosol]

18. Light_rxn_1
   2 NADPH [cytosol] + O2 [cytosol] + 14 H+ [cytosol] -> 2 H2O [extracellular] + 2 NADP [cytosol] + 12 H+ [extracellular]

19. Cotransport of L-histidine and H+
   2 H+ [extracellular] + 2 L-Histidine [extracellular] <-> 2 H+ [cytosol] + 2 L-Histidine [cytosol]

20. Cotransport of L-leucine and H+
   2 L-Leucine [extracellular] + 2 H+ [extracellular] <-> 2 H+ [cytosol] + 2 L-Leucine [cytosol]

21. Thiamine Transport Via Abc System, EC 7.6.2.p
   Thiamin [extracellular] + H2O [extracellular] + ATP [cytosol] -> ADP [cytosol] + Phosphate [cytosol] + H+ [cytosol] + Thiamin [cytosol]

22. Pantothenate transport via diffusion (extracellular to periplasm)
   PAN [extracellular] <-> PAN [cytosol]

23. ATP phosphohydrolase (polar-amino-acid-importing), EC 3.6.3.21
   L-Tyrosine [extracellular] + H2O [extracellular] + ATP [cytosol] -> ADP [cytosol] + Phosphate [cytosol] + H+ [cytosol] + L-Tyrosine [cytosol]

24. Fructose transport via PEP:Pyr PTS (f6p generating)
   Phosphoenolpyruvate [cytosol] + D-Fructose [extracellular] -> Pyruvate [cytosol] + D-fructose-6-phosphate [cytosol]

25. Vitamin B6 Transport (Plasma Membrane)
   Pyridoxol [extracellular] <-> Pyridoxol [cytosol]

26. calcium efflux  via ABC system, EC 3.6.3.-, 3.6.3.8, 7.2.2.h
   H2O [extracellular] + ATP [cytosol] + Ca2+ [extracellular] <-> ADP [cytosol] + Phosphate [cytosol] + Ca2+ [cytosol] + H+ [cytosol]

27. Nicotinamide Transport
   Nicotinamide [extracellular] <-> Nicotinamide [cytosol]

28. Nonpolar-Amino-Acid-Transporting Atpase, EC 3.6.3.22
   L-Valine [extracellular] + H2O [extracellular] + ATP [cytosol] -> ADP [cytosol] + Phosphate [cytosol] + H+ [cytosol] + L-Valine [cytosol]

29. Cotransport of L-methionine and H+
   2 L-Methionine [extracellular] + 2 H+ [extracellular] <-> 2 L-Methionine [cytosol] + 2 H+ [cytosol]

30. cytidine transport via diffusion (extracellular to periplasm)
   Cytidine [extracellular] <-> Cytidine [cytosol]

31. Cotransport of L-phenylalanine and H+
   2 L-Phenylalanine [extracellular] + 2 H+ [extracellular] <-> 2 L-Phenylalanine [cytosol] + 2 H+ [cytosol]

32. Cotransport of L-serine and H+
   2 L-Serine [extracellular] + 2 H+ [extracellular] <-> 2 L-Serine [cytosol] + 2 H+ [cytosol]

33. L-threonine  via sodium symport (periplasm)
   L-Threonine [extracellular] + Na+ [extracellular] <-> L-Threonine [cytosol] + Na+ [cytosol]

34. Cotransport of L-alanine and H+
   2 L-Alanine [extracellular] + 2 H+ [extracellular] <-> 2 L-Alanine [cytosol] + 2 H+ [cytosol]

35. Asparagine/Na+ symporter
   L-Asparagine [extracellular] + Na+ [extracellular] <-> L-Asparagine [cytosol] + Na+ [cytosol]

36. L-Lysine Transport Out Via Proton Antiport Reversible
   L-Lysine [extracellular] + H+ [extracellular] <-> L-Lysine [cytosol] + H+ [cytosol]

37. glucose transport via diffusion (extracellular to periplasm)
   D-Glucose [extracellular] <-> D-Glucose [cytosol]

38. Cotransport of L-glycine and H+
   2 Glycine [extracellular] + 2 H+ [extracellular] <-> 2 Glycine [cytosol] + 2 H+ [cytosol]

39. L-Isoleucine Transport In Via Sodium Symport
   L-Isoleucine [extracellular] + Na+ [extracellular] <-> L-Isoleucine [cytosol] + Na+ [cytosol]

40. Aspartate:Na+ symporter
   L-Aspartate [extracellular] + Na+ [extracellular] <-> L-Aspartate [cytosol] + Na+ [cytosol]

41. sodium independent glutamine/arginine exchange
   L-Arginine [extracellular] + L-Glutamine [extracellular] <-> L-Arginine [cytosol] + L-Glutamine [cytosol]